Valine, leucine and isoleucine biosynthesis - Moniliophthora perniciosa
KEGG pathway mpr00290
Organism: Moniliophthora perniciosa (Eukaryotes > Fungi > Basidiomycetes > Agaricomycetes)
Derived from the reference map by orthology, which does not show that the pathway is active here.
Class: Metabolism > Amino acid metabolism

Leucine biosynthesis, 2-oxoisovalerate => 2-oxoisocaproate (module M00432, partly present)
1. 3-Methyl-2-oxobutanoic acid + Acetyl-CoA => alpha-Isopropylmalate. alpha-Isopropylmalate + CoA <=> Acetyl-CoA + 3-Methyl-2-oxobutanoic acid + H2O (R01213, EC 2.3.3.13). Catalysed by 2-isopropylmalate synthase: MPER_04190, MPER_06159, MPER_06134.
2. alpha-Isopropylmalate <=> (2R,3S)-3-Isopropylmalate. Reaction R03968 then R04001. No gene is listed for this step.
3. (2R,3S)-3-Isopropylmalate => 4-Methyl-2-oxopentanoate. (2R,3S)-3-Isopropylmalate + NAD+ <=> (2S)-2-Isopropyl-3-oxosuccinate + NADH + H+ (R04426, EC 1.1.1.85). Catalysed by 3-isopropylmalate dehydrogenase: MPER_02541. Then: 4-Methyl-2-oxopentanoate + CO2 <=> (2S)-2-Isopropyl-3-oxosuccinate (R01652). Non-enzymatic.

Further reactions
- (S)-2-Acetolactate <=> 3-Hydroxy-3-methyl-2-oxobutanoic acid (R05071, EC 1.1.1.86). Catalysed by ketol-acid reductoisomerase: MPER_08942, MPER_11469.
- 3-Hydroxy-3-methyl-2-oxobutanoic acid <=> (R)-2,3-Dihydroxy-3-methylbutanoate. (R)-2,3-Dihydroxy-3-methylbutanoate + NADP+ <=> 3-Hydroxy-3-methyl-2-oxobutanoic acid + NADPH + H+ (R04440, EC 1.1.1.86). Catalysed by ketol-acid reductoisomerase: MPER_08942, MPER_11469.
- (S)-2-Aceto-2-hydroxybutanoate <=> (R)-3-Hydroxy-3-methyl-2-oxopentanoate (R05069, EC 1.1.1.86). Catalysed by ketol-acid reductoisomerase: MPER_08942, MPER_11469.
- (R)-3-Hydroxy-3-methyl-2-oxopentanoate <=> (R)-2,3-Dihydroxy-3-methylpentanoate. (R)-2,3-Dihydroxy-3-methylpentanoate + NADP+ <=> (R)-3-Hydroxy-3-methyl-2-oxopentanoate + NADPH + H+ (R05068, EC 1.1.1.86). Catalysed by ketol-acid reductoisomerase: MPER_08942, MPER_11469.
- L-Threonine => 2-Oxobutanoate. L-Threonine <=> 2-Oxobutanoate + Ammonia (R00996, EC 4.3.1.19). Catalysed by threonine dehydratase: MPER_09570; L-serine/L-threonine ammonia-lyase: MPER_11673, MPER_05239.
- D-erythro-3-Methylmalate => 2-Oxobutanoate. 2-Oxobutanoate + CO2 + NADH + H+ <=> D-erythro-3-Methylmalate + NAD+ (R00994, EC 1.1.1.85). Catalysed by 3-isopropylmalate dehydrogenase: MPER_02541.
